Pyruvate fermentation to lactate in Malacoplasma iowae DK-CPA

Class: Fermentation. Proteins placed by automatic annotation (unreviewed entries).

Sub-pathway: (S)-lactate from pyruvate
Step 1 of 1: L-lactate dehydrogenase (EC 1.1.1.27). Genes: ldh (P271_781, A0A084U4N0)
  (S)-lactate + NAD(+) = pyruvate + NADH + H(+) [RHEA:23444]
